A KEGG organism pathway
Organism: Enterococcus durans (Prokaryotes > Bacteria > Bacilli > Enterococcus)
The steps and any description are KEGG's general ones. This genome's genes are matched to them by orthology.
Only part of this genome's gene assignments is listed here.

## Reactions
* L-Methionine => S-Adenosyl-L-methionine. Orthophosphate + Diphosphate + S-Adenosyl-L-methionine <=> ATP + L-Methionine + H2O (R00177, EC 2.5.1.6). Catalysed by S-adenosylmethionine synthetase: LIU_02505.
* cis-beta-D-Glucosyl-2-hydroxycinnamate => cis-2-Hydroxycinnamate. cis-beta-D-Glucosyl-2-hydroxycinnamate + H2O <=> cis-2-Hydroxycinnamate + D-Glucose (R04998, EC 3.2.1.21). Catalysed by beta-glucosidase: LIU_08025.

The pathway described above: Biosynthesis of various plant secondary metabolites - Enterococcus durans
KEGG pathway edu00999
Class: Metabolism > Biosynthesis of other secondary metabolites
